A KEGG organism pathway
Organism: Rhizobium binxianense (Prokaryotes > Bacteria > Alphaproteobacteria > Rhizobium)
Derived from the reference map by orthology, which does not show that the pathway is active here.

[Genes]
mutS (PO860_00165): (GenBank) DNA mismatch repair protein MutS [K03555]
mutL (PO860_02520): (GenBank) DNA mismatch repair endonuclease MutL [K03572]
PO860_01190: ATP-dependent helicase [K03657; EC 5.6.2.4]
PO860_13260: UvrD-helicase domain-containing protein [K03657; EC 5.6.2.4]
xseA (PO860_21755): (GenBank) exodeoxyribonuclease VII large subunit [K03601; EC 3.1.11.6]
PO860_02855: exodeoxyribonuclease VII small subunit [K03602; EC 3.1.11.6]
recJ (PO860_07765): (GenBank) single-stranded-DNA-specific exonuclease RecJ [K07462; EC 3.1.-.-]
PO860_08980: single-stranded DNA-binding protein [K03111]
dnaE (PO860_06350): (GenBank) DNA polymerase III subunit alpha [K02337; EC 2.7.7.7]
dnaN (PO860_21990): (GenBank) DNA polymerase III subunit beta [K02338; EC 2.7.7.7]
PO860_20940: DNA polymerase III subunit gamma/tau [K02343; EC 2.7.7.7]
holA (PO860_20230): (GenBank) DNA polymerase III subunit delta [K02340; EC 2.7.7.7]
PO860_09225: DNA polymerase III subunit delta' [K02341; EC 2.7.7.7]
PO860_13325: 3'-5' exonuclease [K02342; EC 2.7.7.7]
dnaQ (PO860_20295): (GenBank) DNA polymerase III subunit epsilon [K02342; EC 2.7.7.7]
PO860_05525: DNA polymerase III subunit chi [K02339; EC 2.7.7.7]
ligA (PO860_13335): (GenBank) NAD-dependent DNA ligase LigA [K01972; EC 6.5.1.2]

Name of this pathway: Mismatch repair - Rhizobium binxianense
KEGG pathway rbin03430
Class: Genetic Information Processing > Replication and repair
